# Bifidobacterium longum subsp. longum JCM 11342

Carbohydrate-active enzymes of this genome, by CAZy family (locus or protein name [GenBank protein]).
Taxonomy ID: 1679
Lineage: cellular organisms; Bacteria; Bacillati; Actinomycetota; Actinomycetes; Bifidobacteriales; Bifidobacteriaceae; Bifidobacterium; Bifidobacterium longum
Glycoside Hydrolases (GH) in 57 proteins; GlycosylTransferases (GT) in 23 proteins; Carbohydrate Esterases (CE) in 2 proteins; Carbohydrate-Binding Modules (CBM) in 13 proteins

GH2 (2): BLL342_04135 (fragment) [QSZ14791.1]; BLL342_05240 [QSZ12908.1]
GH3 (3): BLL342_00865 (fragment) [QSZ14743.1]; BLL342_04380 [QSZ14595.1]; BLL342_09435 [QSZ13627.1]
GH13 (8): BLL342_01505 [QSZ14104.1]; BLL342_01525 (fragment) [QSZ14108.1]; BLL342_05680 [QSZ12982.1]; BLL342_01520 (fragment) [QSZ14107.1]; BLL342_01475 [QSZ14098.1]; BLL342_10620 (fragment) [QSZ13838.1]; BLL342_00700 [QSZ13964.1]; BLL342_02200 [QSZ14224.1]
GH20 (1): BLL342_08860 [QSZ13523.1]
GH25 (1): BLL342_07000 [QSZ13206.1]
GH25+CBM50 (1): BLL342_02485 [QSZ14267.1]
GH27 (1): BLL342_00450 (fragment) [QSZ14741.1]
GH30 (1): BLL342_09440 (fragment) [QSZ14862.1]
GH30+CBM13 (1): BLL342_00550 [QSZ13942.1]
GH31 (2): BLL342_01540 [QSZ14111.1]; BLL342_01445 [QSZ14092.1]
GH32 (1): BLL342_08605 [QSZ13480.1]
GH36 (1): BLL342_00725 [QSZ13969.1]
GH42 (4): BLL342_03640 [QSZ14461.1]; BLL342_03095 [QSZ14369.1]; BLL342_05255 (fragment) [QSZ14872.1]; BLL342_05250 (fragment) [QSZ14806.1]
GH43 (5): BLL342_01600 [QSZ14122.1]; BLL342_00600 [QSZ13950.1]; BLL342_09725 [QSZ13678.1]; BLL342_02030 [QSZ14193.1]; BLL342_00545 [QSZ13941.1]
GH43+CBM22+CBM91 (1): BLL342_10605 [QSZ14871.1]
GH43+CBM91 (1): BLL342_09730 [QSZ13679.1]
GH51 (4): BLL342_03800 [QSZ14786.1]; BLL342_10235 [QSZ13769.1]; BLL342_03650 [QSZ14463.1]; BLL342_01435 [QSZ14090.1]
GH53+CBM61 (1): BLL342_03105 [QSZ14371.1]
GH77 (2): BLL342_01515 (MalQ) [QSZ14106.1]; BLL342_10435 (MalQ) [QSZ13808.1]
GH101+CBM32 (1): BLL342_01835 [QSZ14161.1]
GH112 (1): BLL342_10095 (GnpA) [QSZ13743.1]
GH120 (1): BLL342_09715 [QSZ13676.1]
GH121 (1): BLL342_02025 [QSZ14192.1]
GH127 (2): BLL342_00465 [QSZ13927.1]; BLL342_02020 (Hypba1) [QSZ14191.1]
GH129 (1): BLL342_06065 [QSZ13054.1]
GH136 (1): BLL342_09450 [QSZ13629.1]
GH172 (1): BLL342_03730 [QSZ14785.1]
GH184 (1): BLL342_05745 [QSZ12995.1]
GHnc (2): BLL342_05040 [QSZ14803.1]; BLL342_03330 [QSZ14403.1]
GT2 (10): BLL342_08925 [QSZ13535.1]; BLL342_00815 [QSZ13986.1]; BLL342_00320 [QSZ13903.1]; BLL342_09895 [QSZ13709.1]; BLL342_01940 [QSZ14178.1]; BLL342_09905 [QSZ13711.1]; BLL342_00360 [QSZ13909.1]; BLL342_01335 [QSZ14073.1]; BLL342_00385 [QSZ13914.1]; BLL342_03185 [QSZ14382.1]
GT4 (5): BLL342_06075 (GlgA) [QSZ13056.1]; BLL342_03175 [QSZ14781.1]; BLL342_03170 [QSZ14380.1]; BLL342_00340 [QSZ13906.1]; BLL342_03990 [QSZ14523.1]
GT28 (1): BLL342_08180 [QSZ13412.1]
GT35 (1): BLL342_01185 [QSZ14045.1]
GT51 (2): BLL342_01730 [QSZ14755.1]; BLL342_03385 [QSZ14413.1]
GT119 (2): BLL342_08185 (FtsW) [QSZ13413.1]; BLL342_01235 [QSZ14055.1]
GT122 (1): BLL342_03210 [QSZ14387.1]
GTnc (1): BLL342_04495 [QSZ14615.1]
CE9 (1): BLL342_08110 [QSZ13399.1]
CEnc (1): BLL342_01010 [QSZ14020.1]
CBM22+GH43+CBM6 (1): BLL342_10610 [QSZ13837.1]
CBM48+GH13 (3): BLL342_04535 (GlgB) [QSZ14622.1]; BLL342_10420 (GlgX) [QSZ13805.1]; BLL342_05125 (GlgX) [QSZ14805.1]
CBM50 (1): BLL342_08245 [QSZ14843.1]